MapMan bin: Cellular respiration > oxidative phosphorylation > cytochrome c oxidase complex
Species: Lonicera japonica
Database: MapMan bin assignment (PLAZA 5.0)
Identifier: 2.4.5
Parent bin: Cellular respiration > oxidative phosphorylation
Child terms with annotated genes: Cellular respiration > oxidative phosphorylation > cytochrome c oxidase complex > core components (4); Cellular respiration > oxidative phosphorylation > cytochrome c oxidase complex > accessory assembly components (9)

Cellular respiration > oxidative phosphorylation > cytochrome c oxidase complex > core components (4):
- Lj2P1225T95
- Lj2P1227T94
- Lj5A68T63
- Lj7A718T63

Cellular respiration > oxidative phosphorylation > cytochrome c oxidase complex > accessory assembly components (9):
- Lj1C898T12
- Lj2A513G59
- Lj2A551T18
- Lj2A72T45
- Lj4A255T25
- Lj5C159G17
- Lj8A182T63
- Lj8A208G55
- Lj9A455T57
